Organism: Mus musculus (translated from human by orthology)
Evidence: text mining, prediction, high-throughput screens or automatic expansion of pathway diagrams; not curated as such by hand

Text-mined or predicted regulation:
1. Transcription factors without a cited paper, each regulates transcription of [this gene product]: Cebpa [JASPAR, PAZAR, DoRothEA confidence C]; Ctcf, Esr1, Foxa1, Gata3, Prdm14, Stat1 [PAZAR, DoRothEA confidence D]; Gabpa, Max, Nrf1, Usf1, Usf2 [ENCODE-proximal]; Zbtb11 [ReMap, DoRothEA confidence D]

Target: Helq
Identifier: Q2VPA6
Protein name: Helicase POLQ-like